L-serine biosynthesis in Dysosmobacter welbionis

Class: Amino-acid biosynthesis. Proteins placed by automatic annotation (unreviewed entries).

Sub-pathway: L-serine from 3-phospho-D-glycerate
Step 1 of 3: phosphoglycerate dehydrogenase (EC 1.1.1.95); 2-oxoglutarate reductase (EC 1.1.1.399). Genes: EIO64_11945 (A0A4D7B0S1)
  (2R)-3-phosphoglycerate + NAD(+) = 3-phosphooxypyruvate + NADH + H(+) [RHEA:12641]
  (R)-2-hydroxyglutarate + NAD(+) = 2-oxoglutarate + NADH + H(+) [RHEA:49612]
Step 2 of 3: phosphoserine transaminase (EC 2.6.1.52). Genes: serC (EIO64_03240, A0A4D7AM28)
  O-phospho-L-serine + 2-oxoglutarate = 3-phosphooxypyruvate + L-glutamate [RHEA:14329]
  4-(phosphooxy)-L-threonine + 2-oxoglutarate = (R)-3-hydroxy-2-oxo-4-phosphooxybutanoate + L-glutamate [RHEA:16573]
